Pathway: Mismatch repair - Pseudomonas sp. StFLB209
KEGG pathway pses03430
Organism: Pseudomonas sp. StFLB209 (Prokaryotes > Bacteria > other Gammaproteobacteria > Pseudomonas)
Projected from a reference pathway through KEGG orthologs, so not all of it need apply to this organism.
Class: Genetic Information Processing > Replication and repair

DNA mismatch repair (MMR) is a highly conserved biological pathway that plays a key role in maintaining genomic stability. MMR corrects DNA mismatches generated during DNA replication, thereby preventing mutations from becoming permanent in dividing cells. MMR also suppresses homologous recombination and was recently shown to play a role in DNA damage signaling. Defects in MMR are associated with genome-wide instability, predisposition to certain types of cancer including HNPCC, resistance to certain chemotherapeutic agents, and abnormalities in meiosis and sterility in mammalian systems. The Escherichia coli MMR pathway has been extensively studied and is well characterized. In E. coli, the mismatch-activated MutS-MutL-ATP complex licenses MutH to incise the nearest unmethylated GATC sequence. UvrD and an exonuclease generate a gap. This gap is filled by pol III and DNA ligase. The GATC sites are then methylated by Dam. Several human MMR proteins have been identified based on their homology to E. coli MMR proteins. These include human homologs of MutS and MutL. Although E. coli MutS and MutL proteins are homodimers, human MutS and MutL homologs are heterodimers. The role of hemimethylated dGATC sites as a signal for strand discrimination is not conserved from E. coli to human. Human MMR is presumed to be nick-directed in vivo, and is thought to discriminate daughter and template strands using a strand-specific nick.

Genes:
- mutS (PSCI_3186): DNA mismatch repair protein MutS [K03555]
- mutL (PSCI_2361): DNA mismatch repair protein [K03572]
- uvrD (PSCI_1825): DNA-dependent helicase II [K03657; EC 5.6.2.4]
- sbcB (PSCI_2938): exonuclease I [K01141; EC 3.1.11.1]
- xseA (PSCI_0545): exodeoxyribonuclease VII large subunit [K03601; EC 3.1.11.6]
- PSCI_1128: exodeoxyribonuclease VII small subunit [K03602; EC 3.1.11.6]
- PSCI_0087: single-stranded-DNA-specific exonuclease RecJ [K07462; EC 3.1.-.-]
- PSCI_1160: single-stranded DNA-binding protein [K03111]
- dnaE (PSCI_3166): DNA polymerase III subunit alpha [K02337; EC 2.7.7.7]
- PSCI_1710: DNA polymerase III subunit beta [K02338; EC 2.7.7.7]
- PSCI_3639: DNA polymerase III subunits gamma and tau [K02343; EC 2.7.7.7]
- holA (PSCI_2583): DNA polymerase III subunit delta [K02340; EC 2.7.7.7]
- PSCI_5587: DNA polymerase III subunit delta' [K02341; EC 2.7.7.7]
- PSCI_1304: exonuclease [K02342; EC 2.7.7.7]
- PSCI_2619: exonuclease [K02342; EC 2.7.7.7]
- PSCI_3605: DNA polymerase III subunit epsilon [K02342; EC 2.7.7.7]
- PSCI_0698: DNA polymerase III subunit chi [K02339; EC 2.7.7.7]
- ligB (PSCI_2117): NAD-dependent DNA ligase LigB [K01972; EC 6.5.1.2]
- ligA (PSCI_3635): NAD-dependent DNA ligase LigA [K01972; EC 6.5.1.2]
